AGORA2 Enterococcus faecalis ERR2230129: Tyrosine metabolism
Organism: Enterococcus faecalis ERR2230129
4 reactions and 3 genes.

- NAD+ + Prephenate → 3-(4-hydroxyphenyl)pyruvate + CO2 + NADH in the cytosol. prephenate dehydrogenase (EC 1.3.1.12), encoded by ERR2230129.contigs.RAST.CDS.2184.
- 2-Oxoglutarate + L-tyrosine ⇌ 3-(4-hydroxyphenyl)pyruvate + L-glutamate in the cytosol. Tyrosine Transaminase (EC 2.6.1.1, 2.6.1.5, 2.6.1.57, 2.6.1.9), encoded by ERR2230129.contigs.RAST.CDS.1061 or ERR2230129.contigs.RAST.CDS.282.
- NADP+ + Prephenate → 3-(4-hydroxyphenyl)pyruvate + CO2 + NADPH in the cytosol. PrephenateNADP+ oxidoreductase(decarboxylating) (EC 1.3.1.13), encoded by ERR2230129.contigs.RAST.CDS.2184.
- H+ + L-tyrosine → CO2 + Tyramine in the cytosol. L-Tyrosine Carboxy-Lyase (EC 4.1.1.25, 4.1.1.28), no gene assigned.

Genes: ERR2230129.contigs.RAST.CDS.2184, ERR2230129.contigs.RAST.CDS.1061, ERR2230129.contigs.RAST.CDS.282